Organism: Formosa sediminum. Proteins placed by automatic annotation (unreviewed entries).

Sub-pathway: pyridoxine 5'-phosphate from D-erythrose 4-phosphate
Step 3 of 5: phosphoserine transaminase (EC 2.6.1.52). Genes: serC (FNB79_13970, A0A516GU26)
  O-phospho-L-serine + 2-oxoglutarate = 3-phosphooxypyruvate + L-glutamate [RHEA:14329]
  4-(phosphooxy)-L-threonine + 2-oxoglutarate = (R)-3-hydroxy-2-oxo-4-phosphooxybutanoate + L-glutamate [RHEA:16573]
Step 5 of 5: pyridoxine 5'-phosphate synthase (EC 2.6.99.2). Genes: pdxJ (FNB79_02625, A0A516GN38)
  3-amino-2-oxopropyl phosphate + 1-deoxy-D-xylulose 5-phosphate = pyridoxine 5'-phosphate + phosphate + 2 H2O + H(+) [RHEA:15265]

Pathway: pyridoxine 5'-phosphate biosynthesis (cofactor biosynthesis) in Formosa sediminum.
